Transferases: transferring sulfur-containing groups (EC 2.8) in the metabolic network rhea_LEPIN of Leptospira interrogans serogroup Icterohaemorrhagiae serovar Lai (strain 56601)

- lipoyl synthase: 2 oxidized [2Fe-2S]-[ferredoxin] + [[Fe-S] cluster scaffold protein carrying a second [4Fe-4S](2+) cluster] + N(6)-octanoyl-L-lysyl-[protein] + 2 S-adenosyl-L-methionine <=> 2 reduced [2Fe-2S]-[ferredoxin] + N(6)-[(R)-dihydrolipoyl]-L-lysyl-[protein] + [[Fe-S] cluster scaffold protein] + 2 5'-deoxyadenosine + 2 hydrogen sulfide + 4 Fe(3+) + 2 L-methionine [generic compartment 1]. Genes: LA_2292. EC 2.8.1.8
- biotin synthase: (4R,5S)-dethiobiotin + 2 reduced [2Fe-2S]-[ferredoxin] + (sulfur carrier)-SH + 2 S-adenosyl-L-methionine <=> 2 oxidized [2Fe-2S]-[ferredoxin] + (sulfur carrier)-H + 2 5'-deoxyadenosine + biotin + 2 L-methionine [generic compartment 1]. Genes: LA_2143. EC 2.8.1.6
- tRNA-2-methylthio-N(6)-dimethylallyladenosine synthase: N(6)-dimethylallyladenosine(37) in tRNA + (sulfur carrier)-SH + AH2 + 2 S-adenosyl-L-methionine <=> 2-methylsulfanyl-N(6)-dimethylallyladenosine(37) in tRNA + (sulfur carrier)-H + S-adenosyl-L-homocysteine + 5'-deoxyadenosine + A + L-methionine [generic compartment 1]. Genes: LA_1105. EC 2.8.4.3
- [ribosomal protein uS12] (aspartate(89)-C(3))-methylthiotransferase: 3-methylsulfanyl-L-aspartate(89)-[ribosomal protein uS12]-hydrogen + (sulfur carrier)-H + S-adenosyl-L-homocysteine + 5'-deoxyadenosine + A + L-methionine <=> L-aspartate(89)-[ribosomal protein uS12]-hydrogen + (sulfur carrier)-SH + AH2 + 2 S-adenosyl-L-methionine [generic compartment 1]. Genes: LA_1138. EC 2.8.4.4
- tRNA-uridine 2-sulfurtransferase: L-cysteinyl-[protein] + 2-thiouridine(34) in tRNA + diphosphate + AMP + A <=> S-sulfanyl-L-cysteinyl-[protein] + uridine(34) in tRNA + AH2 + ATP [generic compartment 1]. Genes: LA_1487. EC 2.8.1.13
